EMBL GEMs Bacillus daliensis CGMCC 1 10369: Anaplerotic Reactions
Organism: Bacillus daliensis CGMCC 1 10369
8 reactions and 9 genes.
The model file names no subsystems; reactions are grouped by the subsystem or pathway that their identifiers have in BiGG, VMH, KEGG or MetaCyc, so a group may be only a fragment of its pathway.

1. Isocitrate lyase (ICL), EC 4.1.3.1
   Isocitrate => Glyoxylate + Succinate  (cytosol)
   Genes: WP_090844677.1

2. Malate synthase (MALS), EC 2.3.3.9
   Acetyl-CoA + Glyoxylate + H2O => CoA + H+ + L-Malate  (cytosol)
   Genes: WP_090844683.1

3. Malic enzyme (NAD) (ME1), EC 1.1.1.39
   L-Malate + NAD+ => CO2 + NADH + Pyruvate  (cytosol)
   Genes: WP_090841796.1 or WP_090843304.1

4. Malic enzyme (NADP) (ME2), EC 1.1.1.40
   L-Malate + NADP+ => CO2 + NADPH + Pyruvate  (cytosol)
   Genes: WP_090841796.1 or WP_090843304.1

5. Inorganic diphosphatase (PPA), EC 3.6.1.1
   H2O + Diphosphate => H+ + 2 Phosphate  (cytosol)
   Genes: WP_090840793.1 or WP_090841176.1 or WP_090843708.1

6. Inorganic triphosphatase (PPA2), EC 3.6.1.25
   H2O + Inorganic triphosphate => H+ + Phosphate + Diphosphate  (cytosol)
   Genes: WP_090840793.1

7. Phosphoenolpyruvate carboxylase (PPC), EC 4.1.1.31
   CO2 + H2O + Phosphoenolpyruvate => H+ + Oxaloacetate + Phosphate  (cytosol)
   Genes: WP_090843793.1

8. Phosphoenolpyruvate carboxykinase (PPCK), EC 4.1.1.49
   ATP + Oxaloacetate => ADP + CO2 + Phosphoenolpyruvate  (cytosol)
   Genes: WP_090843306.1

Genes: WP_090844677.1, WP_090844683.1, WP_090841796.1, WP_090843304.1, WP_090840793.1, WP_090841176.1, WP_090843708.1, WP_090843793.1, WP_090843306.1